Polypeptide chain elongation in Arsukibacterium ikkense

Class: Protein biosynthesis. Proteins placed by automatic annotation (unreviewed entries).

Other members. Genes: efp (WG68_16540, A0A0M2V3N1)
